Thiamine metabolism - Mixta intestinalis
KEGG pathway mint00730
Organism: Mixta intestinalis (Prokaryotes > Bacteria > Enterobacteria > Mixta)
Projected from a reference pathway through KEGG orthologs, so not all of it need apply to this organism.
Class: Metabolism > Metabolism of cofactors and vitamins

Thiamine biosynthesis, prokaryotes, AIR (+ DXP/tyrosine) => TMP/TPP (module M00127, complete in this genome)
Step 1: Sulfur-carrier protein => Adenylyl-[sulfur-carrier protein]. Sulfur-carrier protein + ATP <=> Adenylyl-[sulfur-carrier protein] + Diphosphate (R07459, EC 2.7.7.73). Catalysed by sulfur carrier protein ThiS adenylyltransferase: thiF (C7M51_03123).
Step 2: Adenylyl-[sulfur-carrier protein] => Thiocarboxy-[sulfur-carrier protein]. [Enzyme]-S-sulfanylcysteine + Adenylyl-[sulfur-carrier protein] + Reduced acceptor <=> AMP + Thiocarboxy-[sulfur-carrier protein] + [Enzyme]-cysteine + Acceptor (R07461, EC 2.8.1.4). Catalysed by tRNA uracil 4-sulfurtransferase: thiI (C7M51_00389).
Step 3: New starting compound: L-Tyrosine => Iminoglycine. L-Tyrosine + S-Adenosyl-L-methionine + Reduced acceptor <=> Iminoglycine + 4-Cresol + 5'-Deoxyadenosine + L-Methionine + Acceptor (R10246, EC 4.1.99.19). Catalysed by 2-iminoacetate synthase: thiH (C7M51_03126).
Step 4: 1-Deoxy-D-xylulose 5-phosphate + Iminoglycine + Thiocarboxy-[sulfur-carrier protein] => 2-[(2R,5Z)-2-Carboxy-4-methylthiazol-5(2H)-ylidene]ethyl phosphate. 1-Deoxy-D-xylulose 5-phosphate + Iminoglycine + Thiocarboxy-[sulfur-carrier protein] <=> 2-[(2R,5Z)-2-Carboxy-4-methylthiazol-5(2H)-ylidene]ethyl phosphate + Sulfur-carrier protein + 2 H2O (R10247, EC 2.8.1.10). Catalysed by thiazole synthase: thiG (C7M51_03125).
Step 5: 2-[(2R,5Z)-2-Carboxy-4-methylthiazol-5(2H)-ylidene]ethyl phosphate => 2-(2-Carboxy-4-methylthiazol-5-yl)ethyl phosphate. Reaction R09977. No gene is listed for this step.
Step 6: New starting compound: Aminoimidazole ribotide => 4-Amino-2-methyl-5-(phosphooxymethyl)pyrimidine. Aminoimidazole ribotide + S-Adenosyl-L-methionine <=> 4-Amino-2-methyl-5-(phosphooxymethyl)pyrimidine + 5'-Deoxyadenosine + L-Methionine + Formate + CO (R03472, EC 4.1.99.17). Catalysed by phosphomethylpyrimidine synthase: thiC (C7M51_03121).
Step 7: 4-Amino-2-methyl-5-(phosphooxymethyl)pyrimidine => 4-Amino-5-hydroxymethyl-2-methylpyrimidine diphosphate. ATP + 4-Amino-2-methyl-5-(phosphooxymethyl)pyrimidine <=> ADP + 4-Amino-5-hydroxymethyl-2-methylpyrimidine diphosphate (R04509, EC 2.7.4.7). Catalysed by hydroxymethylpyrimidine/phosphomethylpyrimidine kinase: thiD (C7M51_01912).
Step 8: 4-Amino-5-hydroxymethyl-2-methylpyrimidine diphosphate + 2-(2-Carboxy-4-methylthiazol-5-yl)ethyl phosphate => Thiamin monophosphate. 4-Amino-5-hydroxymethyl-2-methylpyrimidine diphosphate + 2-(2-Carboxy-4-methylthiazol-5-yl)ethyl phosphate <=> Thiamin monophosphate + Diphosphate + CO2 (R10712, EC 2.5.1.3). Catalysed by thiamine-phosphate pyrophosphorylase: thiE (C7M51_03122).
Step 9: Thiamin monophosphate => Thiamin diphosphate. ATP + Thiamin monophosphate <=> ADP + Thiamin diphosphate (R00617, EC 2.7.4.16). Catalysed by thiamine-monophosphate kinase: thiL (C7M51_00383).

Thiamine salvage pathway, HMP/HET => TMP (module M00899, complete in this genome)
Step 1: 5-(2-Hydroxyethyl)-4-methylthiazole => 4-Methyl-5-(2-phosphooxyethyl)thiazole. ATP + 5-(2-Hydroxyethyl)-4-methylthiazole <=> ADP + 4-Methyl-5-(2-phosphooxyethyl)thiazole (R04448, EC 2.7.1.50). Catalysed by hydroxyethylthiazole kinase: thiM (C7M51_01913).
Step 2: New starting compound: 4-Amino-5-hydroxymethyl-2-methylpyrimidine => 4-Amino-2-methyl-5-(phosphooxymethyl)pyrimidine. ATP + 4-Amino-5-hydroxymethyl-2-methylpyrimidine <=> ADP + 4-Amino-2-methyl-5-(phosphooxymethyl)pyrimidine (R03471, EC 2.7.1.49). Catalysed by hydroxymethylpyrimidine/phosphomethylpyrimidine kinase: thiD.
Step 3: 4-Amino-2-methyl-5-(phosphooxymethyl)pyrimidine => 4-Amino-5-hydroxymethyl-2-methylpyrimidine diphosphate. Reaction R04509 (thiD), as in step 7 of module M00127.
Step 4: 4-Amino-5-hydroxymethyl-2-methylpyrimidine diphosphate + 4-Methyl-5-(2-phosphooxyethyl)thiazole => Thiamin monophosphate. 4-Amino-5-hydroxymethyl-2-methylpyrimidine diphosphate + 4-Methyl-5-(2-phosphooxyethyl)thiazole <=> Diphosphate + Thiamin monophosphate (R03223, EC 2.5.1.3). Catalysed by thiamine-phosphate pyrophosphorylase: thiE.

Further reactions
  Thiamin monophosphate => Thiamine. Thiamin monophosphate + H2O <=> Thiamine + Orthophosphate (R02135, EC 3.1.3.1, 3.1.3.100). Catalysed by alkaline phosphatase: phoA (C7M51_01686); ribosome biogenesis GTPase / thiamine phosphate phosphatase: rsgA (C7M51_02902).
  Thiamin diphosphate => Thiamin monophosphate. Thiamin diphosphate + H2O <=> Thiamin monophosphate + Orthophosphate (R00615, EC 3.6.1.-). Catalysed by ribosome biogenesis GTPase / thiamine phosphate phosphatase: rsgA.
  Thiamin diphosphate => Thiamin triphosphate. Thiamin diphosphate + ADP <=> Thiamin triphosphate + AMP (R11319, EC 2.7.4.3). Catalysed by adenylate kinase: adk (C7M51_00438).
  Thiamine => Thiamin monophosphate. ATP + Thiamine <=> ADP + Thiamin monophosphate (R02134, EC 2.7.1.89). Catalysed by thiamine kinase: thiK (C7M51_00924).
  D-Glyceraldehyde 3-phosphate + Pyruvate => 1-Deoxy-D-xylulose 5-phosphate. Pyruvate + D-Glyceraldehyde 3-phosphate <=> 1-Deoxy-D-xylulose 5-phosphate + CO2 (R05636, EC 2.2.1.7). Catalysed by 1-deoxy-D-xylulose-5-phosphate synthase: dxs_1 (C7M51_00386).
  [Enzyme]-cysteine + L-Cysteine => [Enzyme]-S-sulfanylcysteine. [Enzyme]-cysteine + L-Cysteine <=> [Enzyme]-S-sulfanylcysteine + L-Alanine (R07460, EC 2.8.1.7). Catalysed by cysteine desulfurase: iscS (C7M51_02363).

Modules complete in this genome
  Thiamine biosynthesis, prokaryotes, AIR (+ DXP/tyrosine) => TMP/TPP (M00127)
  Thiamine salvage pathway, HMP/HET => TMP (M00899)
